Organism: Paenibacillus rigui. Proteins placed by automatic annotation (unreviewed entries).

Sub-pathway: L-seryl-tRNA(Sec) from L-serine and tRNA(Sec)
Step 1 of 1: serine--tRNA ligase (EC 6.1.1.11). Genes: serS (CF651_26860, A0A229UJ06)
  tRNA(Ser) + L-serine + ATP = L-seryl-tRNA(Ser) + AMP + diphosphate + H(+) [RHEA:12292]
  tRNA(Sec) + L-serine + ATP = L-seryl-tRNA(Sec) + AMP + diphosphate + H(+) [RHEA:42580]

Pathway: selenocysteinyl-tRNA(Sec) biosynthesis (aminoacyl-trna biosynthesis) in Paenibacillus rigui.
